AGORA2 Butyrivibrio crossotus DSM 2876: Biotin metabolism
Organism: Butyrivibrio crossotus DSM 2876
3 reactions and 2 genes.

1. biotin-[acetyl-CoA-carboxylase] ligase, irreversible (BACCLi), EC 6.2.1.11, 6.3.4.9, 6.3.4.10, 6.3.4.11, 6.3.4.15
   Biotinyl-5-AMP + Diphosphate -> ATP + Biotin + proton  (cytosol)
   Genes: 511680.4.peg.1318
   MetaNetX MNXR934

2. biotin-carboxyl-carrier-protein:carbon-dioxide ligase (ADP-forming) (BTNCLi)
   Holocarboxylase (biotin covalent bound to Lys residue of apoC) + ATP + Bicarbonate -> ADP + Carboxybiotin-carboxyl-carrier protein + proton + hydrogenphosphate  (cytosol)
   Genes: 511680.4.peg.1318

3. Biotin synthase (BTS4), EC 2.8.1.6
   S-Adenosyl-L-methionine + Dethiobiotin + Sulfur -> Biotin + 5-Deoxyadenosine + proton + L-methionine  (cytosol)
   Genes: 511680.4.249.peg
   MetaNetX MNXR81823

Genes: 511680.4.peg.1318, 511680.4.249.peg